7-cyano-7-deazaguanine biosynthesis in Neptuniibacter caesariensis

Class: Purine metabolism. Proteins placed by automatic annotation (unreviewed entries).

Member: 6-carboxytetrahydropterin synthase (EC 4.1.2.50). Genes: MED92_17555 (A0A7U8GR62)
  7,8-dihydroneopterin 3'-triphosphate + H2O = 6-carboxy-5,6,7,8-tetrahydropterin + triphosphate + acetaldehyde + 2 H(+) [RHEA:27966]
Member: 7-carboxy-7-deazaguanine synthase (EC 4.3.99.3). Genes: queE (MED92_03737, A0A7U8GSR7)
  6-carboxy-5,6,7,8-tetrahydropterin + H(+) = 7-carboxy-7-carbaguanine + NH4(+) [RHEA:27974]
Member: 7-cyano-7-deazaguanine synthase (EC 6.3.4.20). Genes: queC (MED92_08792, A0A7U8C4V2)
  7-carboxy-7-carbaguanine + NH4(+) + 2 ATP = 7-cyano-7-carbaguanine + 2 AMP + 2 diphosphate + 2 H(+) [RHEA:27982]
